# Vitamin B6 metabolism - Paenibacillus donghaensis
KEGG pathway pdh00750
Organism: Paenibacillus donghaensis (Prokaryotes > Bacteria > Bacilli > Paenibacillus)
The steps and any description are KEGG's general ones. This genome's genes are matched to them by orthology.
Class: Metabolism > Metabolism of cofactors and vitamins

Reactions
2-Oxo-3-hydroxy-4-phosphobutanoate <=> O-Phospho-4-hydroxy-L-threonine. O-Phospho-4-hydroxy-L-threonine + 2-Oxoglutarate <=> 2-Oxo-3-hydroxy-4-phosphobutanoate + L-Glutamate (R05085, EC 2.6.1.52). Catalysed by phosphoserine aminotransferase: B9T62_04230.
D-Ribose 5-phosphate + D-Glyceraldehyde 3-phosphate + L-Glutamine => Pyridoxal phosphate. D-Ribose 5-phosphate + D-Glyceraldehyde 3-phosphate + L-Glutamine <=> Pyridoxal phosphate + L-Glutamate + 3 H2O + Orthophosphate (R10089, EC 4.3.3.6). Catalysed by pyridoxal 5'-phosphate synthase pdxS subunit: B9T62_32530; pyridoxal 5'-phosphate synthase pdxT subunit: B9T62_32535.
O-Phospho-4-hydroxy-L-threonine => 4-Hydroxy-L-threonine. O-Phospho-4-hydroxy-L-threonine + H2O <=> 4-Hydroxy-L-threonine + Orthophosphate (R05086, EC 4.2.3.1). Catalysed by threonine synthase: B9T62_37485.
Pyridoxal => Pyridoxal phosphate. ATP + Pyridoxal <=> ADP + Pyridoxal phosphate (R00174, EC 2.7.1.35). Catalysed by pyridoxine kinase: thiD (B9T62_08370).
Pyridoxine => Pyridoxine phosphate. ATP + Pyridoxine <=> ADP + Pyridoxine phosphate (R01909, EC 2.7.1.35). Catalysed by pyridoxine kinase: thiD.
Pyridoxamine => Pyridoxamine phosphate. ATP + Pyridoxamine <=> ADP + Pyridoxamine phosphate (R02493, EC 2.7.1.35). Catalysed by pyridoxine kinase: thiD.

Modules complete in this genome
Pyridoxal phosphate biosynthesis, R5P + glyceraldehyde-3P + glutamine => pyridoxal-P (M00916)
